Organism: Asparagus officinalis
Source: MapMan bin assignment (PLAZA 5.0)

Genes assigned to this bin (1):
- evm.TU.AsparagusV1_08.3307.V1.1

MapMan bin: Photosynthesis > photophosphorylation > photosystem II > photosynthetic acclimation > regulatory acetylation > lysine acetyltransferase (NSI)
Identifier: 1.1.1.5.2.1
Parent bin: Photosynthesis > photophosphorylation > photosystem II > photosynthetic acclimation > regulatory acetylation
